Organism: Helicobacter aurati. Proteins placed by automatic annotation (unreviewed entries).

Member: glutathione gamma-glutamate hydrolase (EC 3.4.19.13); gamma-glutamyltransferase (EC 2.3.2.2). Genes: ggt (CQA66_09050, A0A3D8IX04)
  an S-substituted glutathione + H2O = an S-substituted L-cysteinylglycine + L-glutamate [RHEA:59468]
  glutathione + H2O = L-cysteinylglycine + L-glutamate [RHEA:28807]
  an N-terminal (5-L-glutamyl)-[peptide] + an alpha-amino acid = 5-L-glutamyl amino acid + an N-terminal L-alpha-aminoacyl-[peptide] [RHEA:23904]

Pathway: glutathione metabolism (sulfur metabolism) in Helicobacter aurati.
